Lipoprotein biosynthesis (N-acyl transfer) in Micromonospora chaiyaphumensis

Class: Protein modification. Proteins placed by automatic annotation (unreviewed entries).

Member: apolipoprotein N-acyltransferase (EC 2.3.1.269). Genes: lnt (GA0070214_101129, A0A1C4TYH2)
  N-terminal S-1,2-diacyl-sn-glyceryl-L-cysteinyl-[lipoprotein] + a glycerophospholipid = N-acyl-S-1,2-diacyl-sn-glyceryl-L-cysteinyl-[lipoprotein] + a 2-acyl-sn-glycero-3-phospholipid + H(+) [RHEA:48228]
